Organism: Pigmentiphaga aceris. Proteins placed by automatic annotation (unreviewed entries).

Sub-pathway: phosphatidylglycerol from CDP-diacylglycerol
Step 2 of 2: phosphatidylglycerophosphatase (EC 3.1.3.27). Genes: FXN63_04205 (A0A5C0ATX0)
  a 1,2-diacyl-sn-glycero-3-phospho-(1'-sn-glycero-3'-phosphate) + H2O = a 1,2-diacyl-sn-glycero-3-phospho-(1'-sn-glycerol) + phosphate [RHEA:33751]

Pathway: phosphatidylglycerol biosynthesis (phospholipid metabolism) in Pigmentiphaga aceris.
